L-threonine biosynthesis in Scedosporium apiospermum

Class: Amino-acid biosynthesis. Proteins placed by automatic annotation (unreviewed entries).

Sub-pathway: L-threonine from L-aspartate
Step 2 of 5: aspartate-semialdehyde dehydrogenase (EC 1.2.1.11). Genes: SAPIO_CDS5127 (A0A084G6T8)
  L-aspartate 4-semialdehyde + phosphate + NADP(+) = 4-phospho-L-aspartate + NADPH + H(+) [RHEA:24284]
Step 3 of 5: homoserine dehydrogenase (EC 1.1.1.3). Genes: SAPIO_CDS5456 (A0A084G6N7)
  L-homoserine + NADP(+) = L-aspartate 4-semialdehyde + NADPH + H(+) [RHEA:15761]
Step 4 of 5: homoserine kinase (EC 2.7.1.39). Genes: SAPIO_CDS10761 (A0A084FUH2)
  L-homoserine + ATP = O-phospho-L-homoserine + ADP + H(+) [RHEA:13985]
Step 5 of 5: threonine synthase (EC 4.2.3.1). Genes: SAPIO_CDS6684 (A0A084G3G1)
  O-phospho-L-homoserine + H2O = L-threonine + phosphate [RHEA:10840]
